Organism: Solanum lycopersicum
Source: MapMan bin assignment (PLAZA 5.0)

Genes assigned to this bin (5):
- LOC101250477 (fimbrin-5)
- Solyc07g049600.4
- LOC101257507 (fimbrin-2)
- LOC101257576 (fimbrin-2)
- LOC101262133 (fimbrin-1)

MapMan bin: Cytoskeleton organisation > microfilament network > actin polymerisation > fimbrin actin-crosslinking factor
Identifier: 20.2.2.4
Parent bin: Cytoskeleton organisation > microfilament network > actin polymerisation
